Acylcarnitine 6-Hydroxytrideca-8,10-dienoylcarnitine (SMP0124125, PW125581)

Organism: Homo sapiens
Category: Metabolite Pathway / Metabolic

Summary:
6-Hydroxytrideca-8,10-dienoylcarnitine is an acylcarnitine. The general role of acylcarnitines is to transport acyl-groups, organic acids and fatty acids, from the cytoplasm into the mitochondria so that they can be broken down to produce energy. As part of this process, 6-hydroxytrideca-8,10-dienoic acid is first transported into the cell via the long-chain fatty acid transport protein 1 (FATP1). Once inside the cell it undergoes a reaction to form an acyl-CoA derivative called 6-hydroxytrideca-8,10-dienoyl-CoA. This reaction is facilitated by the long-chain fatty-acid CoA ligase 1 protein, which adds a CoA moiety to appropriate acyl groups. Many acyl-CoA groups will then further react with other zwitterionic compounds such as carnitine (to form acylcarnitines) and amino acids (to form acyl amides). The carnitine needed to form acylcarnitines inside the cell is transported into the cell by the organic cation/carnitine transporter 2. In forming an acylcarnitine derivative, 6-hydroxytrideca-8,10-dienoyl-CoA reacts with L-carnitine to form 6-hydroxytrideca-8,10-dienoylcarnitine. This reaction is catalyzed by carnitine O-palmitoyltransferase. This enzyme resides in the mitochondrial outer membrane. While this reaction takes place, the 6-hydroxytrideca-8,10-dienoylcarnitine is moved into the mitochondrial intermembrane space. Following the reaction, the newly synthesized acylcarnitine is transported into the mitochondrial matrix by a mitochondrial carnitine/acylcarnitine carrier protein found in the mitochondrial inner membrane. Once in the matrix, 6-hydroxytrideca-8,10-dienoylcarnitine can react with the carnitine O-palmitoyltransferase 2 enzyme found in the mitochondrial inner membrane to once again form 6-hydroxytrideca-8,10-dienoyl-CoA and L-carnitine. 6-Hydroxytrideca-8,10-dienoyl-CoA then enters into the mitochondrial beta-oxidation pathway to form aceytl-CoA. Acetyl-CoA can go on to enter the TCA cycle, or it can react with L-carnitine to form L-acetylcarnitine in a reaction catalyzed by Carnitine O-acetyltransferase. This reaction can occur in both directions, and L-acetylcarnitine and CoA can react to form acetyl-CoA and L-carnitine in certain circumstances. Finally, acetyl-CoA in the cytosol can be catalyzed by acetyl-CoA carboxylase 1 to form malonyl-CoA, which inhibits the action of carnitine O-palmitoyltransferase 1, thereby preventing 6-hydroxytrideca-8,10-dienoylcarnitine from forming and thereby preventing it from being transported into the mitochondria.

Reactions among these elements:
1. Malonyl-CoA => Acetyl-CoA + Carbon dioxide; enzyme: Malonyl-CoA decarboxylase, mitochondrial (MLYCD)
2. Acetyl-CoA + L-Carnitine <=> L-Acetylcarnitine + Coenzyme A; enzyme: Carnitine O-acetyltransferase (CRAT)
3. L-Acetylcarnitine + L-Carnitine => Acetyl-CoA + Coenzyme A; enzyme: Carnitine O-acetyltransferase (CRAT)
4. Acetyl-CoA => Malonyl-CoA; enzyme: Acetyl-CoA carboxylase 1 (ACACA)

Proteins:
Carnitine O-palmitoyltransferase 1, liver isoform (CPT1A, P50416); Long-chain fatty acid transport protein 1 (SLC27A1, Q6PCB7); Mitochondrial carnitine/acylcarnitine carrier protein (SLC25A20, O43772); Long-chain-fatty-acid--CoA ligase 1 (ACSL1, P33121); Acetyl-CoA carboxylase 1 (ACACA, Q13085); Malonyl-CoA decarboxylase, mitochondrial (MLYCD, O95822); Carnitine O-palmitoyltransferase 2, mitochondrial (CPT2, P23786); Carnitine O-acetyltransferase (CRAT, P43155); Transporter

Genes in the diagram:
SLC22A5

Compounds and other labels in the diagram:
Acetyl-CoA; Adenosine monophosphate; Adenosine triphosphate; Biotin; Carbon dioxide; Coenzyme A; Fatty Acids; L-Acetylcarnitine; L-Carnitine; Magnesium; Malonyl-CoA; Manganese; Pyrophosphate

References:
PMID 1607358, PMID 8584017, PMID 14702039, PMID 12189492, PMID 7892212